A KEGG organism pathway
Organism: Castellaniella sp. MT123 (Prokaryotes > Bacteria > Betaproteobacteria > Castellaniella)
Projected from a reference pathway through KEGG orthologs, so not all of it need apply to this organism.
Only part of this genome's gene assignments is listed here.

## Reactions
- Phenylacetic acid => Phenylacetyl-CoA. ATP + Phenylacetic acid + CoA <=> AMP + Diphosphate + Phenylacetyl-CoA (R02539, EC 6.2.1.30). Catalysed by phenylacetate-CoA ligase: paaK (ABCV34_13705).
- 2-(1,2-Epoxy-1,2-dihydrophenyl)acetyl-CoA <=> 2-Oxepin-2(3H)-ylideneacetyl-CoA (R09837, EC 5.3.3.18). Catalysed by 2-(1,2-epoxy-1,2-dihydrophenyl)acetyl-CoA isomerase: paaG (ABCV34_13715).
- 3-Oxo-5,6-dehydrosuberyl-CoA => 5-Carboxy-2-pentenoyl-CoA. 3-Oxo-5,6-dehydrosuberyl-CoA + CoA <=> 5-Carboxy-2-pentenoyl-CoA + Acetyl-CoA (R09839, EC 2.3.1.223). Catalysed by 2-(1,2-epoxy-1,2-dihydrophenyl)acetyl-CoA isomerase: paaG.
- Phenylpyruvate <=> L-Phenylalanine. L-Phenylalanine + 2-Oxoglutarate <=> Phenylpyruvate + L-Glutamate (R00694, EC 2.6.1.9). Catalysed by histidinol-phosphate aminotransferase: hisC (ABCV34_02645), hisC (ABCV34_07105).

Name of this pathway: Phenylalanine metabolism - Castellaniella sp. MT123
KEGG pathway cast00360
Class: Metabolism > Amino acid metabolism
